A KEGG organism pathway
Organism: Mycolicibacterium helvum (Prokaryotes > Bacteria > Actinomycetota > Mycolicibacterium)
Derived from the reference map by orthology, which does not show that the pathway is active here.

## Reaction sequence 1 (genes listed for only part of it)
1) D-Glucose 1-phosphate => UDP-glucose. UTP + D-Glucose 1-phosphate <=> Diphosphate + UDP-glucose (R00289, EC 2.7.7.9). Catalysed by UTP--glucose-1-phosphate uridylyltransferase: MHEL_01970, galU (MHEL_32560).
2) UDP-glucose => Amylose. UDP-glucose + Amylose <=> UDP + Amylose (R00292, EC 2.4.1.11). Catalysed by glycogen synthase: MHEL_41940.
3) From the substrate of step 1: D-Glucose 1-phosphate => ADP-glucose. ATP + D-Glucose 1-phosphate <=> Diphosphate + ADP-glucose (R00948, EC 2.7.7.27). Catalysed by glucose-1-phosphate adenylyltransferase: glgC (MHEL_08370).
4) ADP-glucose => Amylose. Reaction R02421. No gene is listed for this step.
5) Amylose <=> Starch (R02110, EC 2.4.1.18). Catalysed by 1,4-alpha-glucan branching enzyme: glgB (MHEL_06310); 1,4-alpha-glucan branching enzyme: MHEL_41950.

## Reaction sequence 2 (genes listed for only part of it)
1) D-Glucose 1-phosphate => ADP-glucose. Reaction R00948 (glgC), as in step 3 of reaction sequence 1.
2) ADP-glucose => Amylose. Reaction R02421. No gene is listed for this step.
3) Amylose => Starch. Reaction R02110 (glgB, MHEL_41950), as in step 5 of reaction sequence 1.
4) Starch => Maltodextrin. Starch + n H2O <=> (n+1) Maltodextrin (R11261, EC 3.2.1.68). Catalysed by isoamylase: glgX_1 (MHEL_20560), glgX_2 (MHEL_56670).
5) Maltodextrin <=> 1-alpha-D-[(1->4)-alpha-D-Glucosyl](n-1)-alpha-D-glucopyranoside (R01824, EC 5.4.99.15). Catalysed by (1->4)-alpha-D-glucan 1-alpha-D-glucosylmutase: treY (MHEL_56680).
6) 1-alpha-D-[(1->4)-alpha-D-Glucosyl](n-1)-alpha-D-glucopyranoside => alpha,alpha-Trehalose. 1-alpha-D-[(1->4)-alpha-D-Glucosyl](n-1)-alpha-D-glucopyranoside + H2O <=> alpha,alpha-Trehalose + Maltodextrin (R11256, EC 3.2.1.141). Catalysed by maltooligosyltrehalose trehalohydrolase: treZ (MHEL_56690).

## Reaction sequence 3
1) Starch => D-Glucose 1-phosphate. Starch + Orthophosphate <=> Amylose + D-Glucose 1-phosphate (R02111, EC 2.4.1.1). Catalysed by glycogen phosphorylase: glgP (MHEL_06290), MHEL_51580; 4-alpha-glucanotransferase: malQ (MHEL_53700).
2) D-Glucose 1-phosphate <=> D-Glucose 6-phosphate (R08639, EC 5.4.2.2). Catalysed by phosphoglucomutase: pgm (MHEL_40220).

## Further reactions
D-Glucose 1-phosphate => CDP-glucose. CTP + D-Glucose 1-phosphate <=> Diphosphate + CDP-glucose (R00956, EC 2.7.7.33). Catalysed by glucose-1-phosphate cytidylyltransferase: MHEL_35940.
D-Glucose => D-Glucose 6-phosphate. ATP + D-Glucose <=> ADP + D-Glucose 6-phosphate (R00299, EC 2.7.1.2). Catalysed by glucokinase: MHEL_12390.
alpha,alpha-Trehalose => D-Glucose. alpha,alpha-Trehalose + H2O <=> 2 D-Glucose (R00010, EC 3.2.1.28). Catalysed by alpha,alpha-trehalase: MHEL_01200.
D-Glucose 6-phosphate <=> D-Fructose 6-phosphate (R00771, EC 5.3.1.9). Catalysed by glucose-6-phosphate isomerase: pgi (MHEL_31910).
UDP-glucose + D-Glucose 6-phosphate => alpha,alpha'-Trehalose 6-phosphate. UDP-glucose + alpha-D-Glucose 6-phosphate <=> UDP + alpha,alpha'-Trehalose 6-phosphate (R02737, EC 2.4.1.15). Catalysed by trehalose 6-phosphate synthase: otsA (MHEL_28520).
alpha,alpha'-Trehalose 6-phosphate => alpha,alpha-Trehalose. alpha,alpha'-Trehalose 6-phosphate + H2O <=> alpha,alpha-Trehalose + Orthophosphate (R02778, EC 3.1.3.12). Catalysed by trehalose 6-phosphate phosphatase: MHEL_27590.
alpha,alpha-Trehalose => alpha,alpha'-Trehalose 6-phosphate. alpha,alpha-Trehalose + Protein N(pi)-phospho-L-histidine <=> alpha,alpha'-Trehalose 6-phosphate + Protein histidine (R02780, EC 2.7.1.201). Catalysed by sugar PTS system EIIA component: MHEL_23560.
D-Glucose 1-phosphate + ADP-glucose => alpha-Maltose 1-phosphate. ADP-glucose + D-Glucose 1-phosphate <=> ADP + alpha-Maltose 1-phosphate (R11530, EC 2.4.1.342). Catalysed by alpha-maltose-1-phosphate synthase: MHEL_08380.
alpha-Maltose 1-phosphate => Amylose. alpha-Maltose 1-phosphate + Amylose(n) <=> Orthophosphate + Amylose(n+2) (R09994, EC 2.4.99.16). Catalysed by starch synthase (maltosyl-transferring): glgE (MHEL_06300).
Cellulose => Cellodextrin. Cellulose + H2O <=> Cellulose + Cellodextrin (R11307, EC 3.2.1.4). Catalysed by endoglucanase: MHEL_19070.
Cellodextrin <=> Cellobiose (R11308, EC 3.2.1.4). Catalysed by endoglucanase: MHEL_19070.
Starch <=> Dextrin + Maltose (R02112, EC 3.2.1.1, 3.2.1.133). Catalysed by cyclomaltodextrinase / maltogenic alpha-amylase / neopullulanase: MHEL_52940; maltose alpha-D-glucosyltransferase / alpha-amylase: treS (MHEL_20900).
Maltose => D-Glucose. Maltose + H2O <=> 2 D-Glucose (R00028, EC 3.2.1.20). Catalysed by alpha-glucosidase: MHEL_03010.
Maltose <=> alpha,alpha-Trehalose (R01557, EC 5.4.99.16). Catalysed by maltose alpha-D-glucosyltransferase / alpha-amylase: treS.
Maltose => Maltose 6'-phosphate. Protein N(pi)-phospho-L-histidine + Maltose <=> Protein histidine + Maltose 6'-phosphate (R04111, EC 2.7.1.208). Catalysed by sugar PTS system EIIA component: MHEL_23560.
Maltose => D-Glucose + Amylose. Amylose + n D-Glucose <=> n Maltose (R05196, EC 2.4.1.25). Catalysed by 4-alpha-glucanotransferase: malQ.
Maltose => alpha-Maltose 1-phosphate. ATP + Maltose <=> ADP + alpha-Maltose 1-phosphate (R09945, EC 2.7.1.175). Catalysed by maltokinase: MHEL_01950, mak (MHEL_20890).
Dextrin => D-Glucose. Dextrin + H2O <=> D-Glucose + Dextrin (R01791, EC 3.2.1.10). Catalysed by oligo-1,6-glucosidase: MHEL_54440.
Cyclomaltodextrin => Maltodextrin. Cyclomaltodextrin + H2O <=> Maltodextrin (R03122, EC 3.2.1.54). Catalysed by cyclomaltodextrinase / maltogenic alpha-amylase / neopullulanase: MHEL_52940.
Maltodextrin => Maltose. Maltodextrin + H2O <=> Maltose (R11262, EC 3.2.1.1, 3.2.1.133). Catalysed by cyclomaltodextrinase / maltogenic alpha-amylase / neopullulanase: MHEL_52940; maltose alpha-D-glucosyltransferase / alpha-amylase: treS.
Sucrose => D-Glucose + D-Fructose. Sucrose + H2O <=> D-Fructose + D-Glucose (R00801, EC 3.2.1.10, 3.2.1.20). Catalysed by oligo-1,6-glucosidase: MHEL_54440; alpha-glucosidase: MHEL_03010.
Isomaltose => D-Glucose. Isomaltose + H2O <=> alpha-D-Glucose + D-Glucose (R01718, EC 3.2.1.10). Catalysed by oligo-1,6-glucosidase: MHEL_54440.

## Compounds on the reference map, across all species
UDP-glucose; D-Glucose; D-Fructose 6-phosphate; Sucrose; D-Glucose 6-phosphate; D-Fructose; D-Glucose 1-phosphate; Cellobiose; Maltose; Isomaltose; Starch; Dextran; GDP-glucose; ADP-glucose; CDP-glucose; beta-D-Glucose 1-phosphate; alpha,alpha'-Trehalose 6-phosphate; Amylose; Dextrin; Cellulose; beta-D-Glucoside; 1,3-beta-D-Glucan; Cyclomaltodextrin; alpha,alpha-Trehalose; alpha-D-Glucose 1,6-bisphosphate; Levanbiose; Cellodextrin; Maltodextrin; Sucrose 6'-phosphate; Maltose 6'-phosphate; (2,1-beta-D-Fructosyl)n; 6-Phospho-beta-D-glucosyl-(1,4)-D-glucose; 3-Ketosucrose; Levan; 1-alpha-D-[(1->4)-alpha-D-Glucosyl](n-1)-alpha-D-glucopyranoside; Sucrose 6-phosphate; alpha-Maltose 1-phosphate

This pathway is Starch and sucrose metabolism - Mycolicibacterium helvum.
KEGG pathway mhev00500
Class: Metabolism > Carbohydrate metabolism

## Modules complete in this genome
Glycogen biosynthesis, glucose-1P => glycogen/starch (M00854)

## Related pathways
Glycolysis / Gluconeogenesis; Mycolic acid biosynthesis; Amino sugar and nucleotide sugar metabolism
